Nitrogen metabolism in Enterobacter cloacae ERR2221157
Subsystem of AGORA2 Enterobacter cloacae ERR2221157, a genome-scale metabolic model of Enterobacter cloacae ERR2221157, version 2.01. It holds 5 reactions and 2 genes.

1. carbamate hydro-lyase (CBMTHL), EC 4.2.1.104
   Cyanate + H2O → Carbamate  (cytosol)
   Genes: ERR2221157.contigs.RAST.CDS.2937
   MetaNetX MNXR17227

2. carbamate hydro-lyase (CBMTHL2), EC 4.2.1.104
   Carbamate + 2 H+ ⇌ CO2 + Ammonium  (cytosol)
   Genes: ERR2221157.contigs.RAST.CDS.2937
   MetaNetX MNXR81877

3. Cyanate C-N-lyase (CYNTCNL)
   Cyanate + H+ + Bicarbonate ⇌ Carbamate + CO2  (cytosol)
   Genes: ERR2221157.contigs.RAST.CDS.2937

4. nitric oxide dioxygenase (NODOx), EC 1.14.12.17
   NADH + 2 Nitric oxide + 2 O2 → H+ + NAD+ + 2 Nitrate  (cytosol)
   Genes: ERR2221157.contigs.RAST.CDS.2183
   MetaNetX MNXR3849

5. nitric oxide dioxygenase (NODOy), EC 1.14.12.17
   NADPH + 2 Nitric oxide + 2 O2 → H+ + NADP+ + 2 Nitrate  (cytosol)
   Genes: ERR2221157.contigs.RAST.CDS.2183
   MetaNetX MNXR3850

Genes: ERR2221157.contigs.RAST.CDS.2937, ERR2221157.contigs.RAST.CDS.2183